Organism: Oceanites oceanicus. Proteins placed by automatic annotation (unreviewed entries).

Other members. Genes: Dpyd (OCEOCE_R05900, A0A7K8UB72)

Pathway: beta-alanine biosynthesis (amino-acid biosynthesis) in Oceanites oceanicus.
